Organism: Methylomarinovum caldicuralii IT-9, genome GCF_033126985.1 (Gammaproteobacteria); 5 of 46 orthologous groups of one pathway present.

- Cas3, CRISPR-Cas type I system-associated endonuclease/helicase Cas3 (COG1203): MCIT9_RS11365 (WP_317704997.1, 876 aa), MCIT9_RS13530 (WP_317705396.1, 896 aa)
- Cas1, CRISPR-Cas system-associated integrase Cas1 (COG1518): MCIT9_RS11335 (WP_317704991.1, 298 aa), MCIT9_RS13560 (WP_317705402.1, 303 aa)
- Cas6e, CRISPR-Cas system endoribonuclease Cas6e, RAMP superfamily (COG5934): MCIT9_RS11350 (WP_317704994.1, 387 aa), MCIT9_RS13545 (WP_317705399.1, 358 aa)
- Cas8e, CRISPR-Cas system type I-E effector complex large subunit Cas8e (COG5942): MCIT9_RS11360 (WP_317704996.1, 520 aa), MCIT9_RS13535 (WP_317705397.1, 547 aa)
- Cse2gr11, CRISPR-Cas system type I-E effector complex small subunit Cse2 (COG5949): MCIT9_RS11355 (WP_317704995.1, 165 aa), MCIT9_RS13540 (WP_317705398.1, 172 aa)
Not found in this genome: Csm5 (COG1332), Cmr4 (COG1336), Csm3 (COG1337), Cas2 (COG1343), Cas10 (COG1353), Cmr1 (COG1367), Csm2 (COG1421), Cas4 (COG1468), Csx1 (COG1517), Csm4 (COG1567), Cas6 (COG1583), Cmr6 (COG1604), Cas5 (COG1688), Cmr3 (COG1769), Cas7 (COG1857), Cas3 (COG2254), Cmr5 (COG3337), Csa3 (COG3415), Cas9 (COG3513), Cas7 (COG3649), Csm6 (COG4006), Cas4 (COG4343), Cas6a (COG5551), Cas10d (COG5930), Cas12a (COG5931), Cas3f (COG5932), Cas5f (COG5933), Cas6f (COG5935), Cas7f (COG5936), Cas8a4 (COG5937), Cas8b1 (COG5938), Cas8b2 (COG5939), Cas8b3 (COG5940), Cas8c (COG5941), Cas8f (COG5943), Cas8g1 (COG5944), Csb1gr7 (COG5945), Csb5gr5 (COG5946), Csc1gr5 (COG5947), Csc2gr7 (COG5948), Csx10gr5 (COG5950)

Pathway or system: CRISPR-Cas system.
